# External stimuli response > symbiont > common symbiotic signalling pathway (CSSP) > symbiosis factor (VAPYRIN)

Organism: Oryza sativa Japonica Group
Source: MapMan bin assignment (MapMan store resource 541)

Genes assigned to this bin (1):
- LOC4333611 (protein VAPYRIN)

Identifier: 26.10.1.10
Parent bin: External stimuli response > symbiont > common symbiotic signalling pathway (CSSP)
